Pathway: Lysine biosynthesis - Microvirgula aerodenitrificans
KEGG pathway maer00300
Organism: Microvirgula aerodenitrificans (Prokaryotes > Bacteria > Betaproteobacteria > Microvirgula)
Genes are placed on KEGG's reference pathway by orthology. The organism may not use every step.
Class: Metabolism > Amino acid metabolism

[Lysine biosynthesis, succinyl-DAP pathway, aspartate => lysine (module M00016, complete in this genome)]
1. L-Aspartate => 4-Phospho-L-aspartate. ATP + L-Aspartate <=> ADP + 4-Phospho-L-aspartate (R00480, EC 2.7.2.4). Catalysed by aspartate kinase: DAI18_11920.
2. 4-Phospho-L-aspartate => L-Aspartate 4-semialdehyde. L-Aspartate 4-semialdehyde + Orthophosphate + NADP+ <=> 4-Phospho-L-aspartate + NADPH + H+ (R02291, EC 1.2.1.11). Catalysed by aspartate-semialdehyde dehydrogenase: asd (DAI18_13595).
3. L-Aspartate 4-semialdehyde => (2S,4S)-4-Hydroxy-2,3,4,5-tetrahydrodipicolinate. L-Aspartate 4-semialdehyde + Pyruvate <=> (2S,4S)-4-Hydroxy-2,3,4,5-tetrahydrodipicolinate + H2O (R10147, EC 4.3.3.7). Catalysed by 4-hydroxy-tetrahydrodipicolinate synthase: DAI18_10170.
4. (2S,4S)-4-Hydroxy-2,3,4,5-tetrahydrodipicolinate => 2,3,4,5-Tetrahydrodipicolinate. 2,3,4,5-Tetrahydrodipicolinate + NAD+ + H2O <=> (2S,4S)-4-Hydroxy-2,3,4,5-tetrahydrodipicolinate + NADH + H+ (R04198, EC 1.17.1.8). Catalysed by 4-hydroxy-tetrahydrodipicolinate reductase: DAI18_17115. Alternatively: 2,3,4,5-Tetrahydrodipicolinate + NADP+ + H2O <=> (2S,4S)-4-Hydroxy-2,3,4,5-tetrahydrodipicolinate + NADPH + H+ (R04199, EC 1.17.1.8). Catalysed by 4-hydroxy-tetrahydrodipicolinate reductase: DAI18_17115.
5. 2,3,4,5-Tetrahydrodipicolinate => N-Succinyl-2-L-amino-6-oxoheptanedioate. Succinyl-CoA + 2,3,4,5-Tetrahydrodipicolinate + H2O <=> CoA + N-Succinyl-2-L-amino-6-oxoheptanedioate (R04365, EC 2.3.1.117). Catalysed by 2,3,4,5-tetrahydropyridine-2,6-dicarboxylate N-succinyltransferase: dapD (DAI18_03145).
6. N-Succinyl-2-L-amino-6-oxoheptanedioate <=> N-Succinyl-LL-2,6-diaminoheptanedioate. N-Succinyl-LL-2,6-diaminoheptanedioate + 2-Oxoglutarate <=> N-Succinyl-2-L-amino-6-oxoheptanedioate + L-Glutamate (R04475, EC 2.6.1.17). Catalysed by acetylornithine/N-succinyldiaminopimelate aminotransferase: DAI18_17460; N-succinyldiaminopimelate aminotransferase: DAI18_03140.
7. N-Succinyl-LL-2,6-diaminoheptanedioate => LL-2,6-Diaminoheptanedioate. N-Succinyl-LL-2,6-diaminoheptanedioate + H2O <=> Succinate + LL-2,6-Diaminoheptanedioate (R02734, EC 3.5.1.18). Catalysed by succinyl-diaminopimelate desuccinylase: DAI18_01180.
8. LL-2,6-Diaminoheptanedioate <=> meso-2,6-Diaminoheptanedioate (R02735, EC 5.1.1.7). Catalysed by diaminopimelate epimerase: DAI18_15865.
9. meso-2,6-Diaminoheptanedioate => L-Lysine. meso-2,6-Diaminoheptanedioate <=> L-Lysine + CO2 (R00451, EC 4.1.1.20). Catalysed by diaminopimelate decarboxylase: lysA (DAI18_06465).

[Further reactions]
  Homoisocitrate <=> 2-Oxoadipate. Homoisocitrate + NAD+ <=> 2-Oxoadipate + CO2 + NADH + H+ (R01934, EC 1.1.1.87). Catalysed by homoisocitrate dehydrogenase: DAI18_01190.
  meso-2,6-Diaminoheptanedioate => UDP-N-acetylmuramoyl-L-alanyl-gamma-D-glutamyl-meso-2,6-diaminopimelate. ATP + UDP-N-acetylmuramoyl-L-alanyl-D-glutamate + meso-2,6-Diaminoheptanedioate <=> ADP + Orthophosphate + UDP-N-acetylmuramoyl-L-alanyl-gamma-D-glutamyl-meso-2,6-diaminopimelate (R02788, EC 6.3.2.13). Catalysed by UDP-N-acetylmuramoyl-L-alanyl-D-glutamate--2,6-diaminopimelate ligase: DAI18_05230.
  UDP-N-acetylmuramoyl-L-alanyl-gamma-D-glutamyl-meso-2,6-diaminopimelate => UDP-N-acetylmuramoyl-L-alanyl-D-glutamyl-6-carboxy-L-lysyl-D-alanyl-D-alanine. ATP + UDP-N-acetylmuramoyl-L-alanyl-gamma-D-glutamyl-meso-2,6-diaminopimelate + D-Alanyl-D-alanine <=> ADP + Orthophosphate + UDP-N-acetylmuramoyl-L-alanyl-D-glutamyl-6-carboxy-L-lysyl-D-alanyl-D-alanine (R04617, EC 6.3.2.10). Catalysed by UDP-N-acetylmuramoyl-tripeptide--D-alanyl-D-alanine ligase: DAI18_05225.
  L-Homoserine <=> L-Aspartate 4-semialdehyde. L-Homoserine + NAD+ <=> L-Aspartate 4-semialdehyde + NADH + H+ (R01773, EC 1.1.1.3). Catalysed by homoserine dehydrogenase: DAI18_03780.
  L-Homoserine <=> L-Aspartate 4-semialdehyde. L-Homoserine + NADP+ <=> L-Aspartate 4-semialdehyde + NADPH + H+ (R01775, EC 1.1.1.3). Catalysed by homoserine dehydrogenase: DAI18_03780.

[Modules complete in this genome]
  Lysine biosynthesis, succinyl-DAP pathway, aspartate => lysine (M00016)
